A KEGG organism pathway
Organism: Ruminococcus lactaris (Prokaryotes > Bacteria > Clostridia > Mediterraneibacter)
Projected from a reference pathway through KEGG orthologs, so not all of it need apply to this organism.

Reaction sequence 1 (genes listed for only part of it):
1) CO2 + D-Ribulose 1,5-bisphosphate => 3-Phospho-D-glycerate. Reaction R00024. No gene is listed for this step.
2) 3-Phospho-D-glycerate => 3-Phospho-D-glyceroyl phosphate. ATP + 3-Phospho-D-glycerate <=> ADP + 3-Phospho-D-glyceroyl phosphate (R01512, EC 2.7.2.3). Catalysed by phosphoglycerate kinase: NQ541_07240.
3) 3-Phospho-D-glyceroyl phosphate => D-Glyceraldehyde 3-phosphate. D-Glyceraldehyde 3-phosphate + Orthophosphate + NAD+ <=> 3-Phospho-D-glyceroyl phosphate + NADH + H+ (R01061, EC 1.2.1.12). Catalysed by glyceraldehyde 3-phosphate dehydrogenase (phosphorylating): gap (NQ541_07245).
4) D-Glyceraldehyde 3-phosphate <=> Glycerone phosphate (R01015, EC 5.3.1.1). Catalysed by triosephosphate isomerase (TIM): tpiA (NQ541_07235).
5) D-Glyceraldehyde 3-phosphate + Glycerone phosphate => D-Fructose 1,6-bisphosphate. D-Fructose 1,6-bisphosphate <=> Glycerone phosphate + D-Glyceraldehyde 3-phosphate (R01068, EC 4.1.2.13). Catalysed by fructose-bisphosphate aldolase, class II: fba (NQ541_01340).
6) D-Fructose 1,6-bisphosphate => D-Fructose 6-phosphate. Reaction R00762. No gene is listed for this step.
7) D-Fructose 6-phosphate + D-Glyceraldehyde 3-phosphate <=> D-Erythrose 4-phosphate + D-Xylulose 5-phosphate (R01067, EC 2.2.1.1). Catalysed by transketolase: NQ541_00170, NQ541_00175.
8) D-Erythrose 4-phosphate + Glycerone phosphate => Sedoheptulose 1,7-bisphosphate. Sedoheptulose 1,7-bisphosphate <=> Glycerone phosphate + D-Erythrose 4-phosphate (R01829, EC 4.1.2.13). Catalysed by fructose-bisphosphate aldolase, class II: fba.
9) From the product of step 7: D-Erythrose 4-phosphate + D-Fructose 6-phosphate => Sedoheptulose 7-phosphate + D-Glyceraldehyde 3-phosphate. Sedoheptulose 7-phosphate + D-Glyceraldehyde 3-phosphate <=> D-Erythrose 4-phosphate + D-Fructose 6-phosphate (R08575, EC 2.2.1.2). Catalysed by transaldolase: fsa (NQ541_00165).
10) From the product of step 8: Sedoheptulose 1,7-bisphosphate => Sedoheptulose 7-phosphate. Reaction R01845. No gene is listed for this step.
11) Sedoheptulose 7-phosphate + D-Glyceraldehyde 3-phosphate <=> D-Ribose 5-phosphate + D-Xylulose 5-phosphate (R01641, EC 2.2.1.1). Catalysed by transketolase: NQ541_00170, NQ541_00175.
12) D-Ribose 5-phosphate <=> D-Ribulose 5-phosphate (R01056, EC 5.3.1.6). Catalysed by ribose 5-phosphate isomerase B: rpiB (NQ541_10560).
13) From the product of step 11: D-Xylulose 5-phosphate => D-Ribulose 5-phosphate. D-Ribulose 5-phosphate <=> D-Xylulose 5-phosphate (R01529, EC 5.1.3.1). Catalysed by ribulose-phosphate 3-epimerase: rpe (NQ541_09770).
14) D-Ribulose 5-phosphate => D-Ribulose 1,5-bisphosphate. Reaction R01523. No gene is listed for this step.

Further reactions:
  Pyruvate => Phosphoenolpyruvate. ATP + Pyruvate + Orthophosphate <=> AMP + Phosphoenolpyruvate + Diphosphate (R00206, EC 2.7.9.1). Catalysed by pyruvate, orthophosphate dikinase: ppdK (NQ541_02480).
  Oxaloacetate => Phosphoenolpyruvate. ATP + Oxaloacetate <=> ADP + Phosphoenolpyruvate + CO2 (R00341, EC 4.1.1.49). Catalysed by phosphoenolpyruvate carboxykinase (ATP): pckA (NQ541_03695).

The pathway described above: Carbon fixation in photosynthetic organisms - Ruminococcus lactaris
KEGG pathway rlr00710
Class: Metabolism > Energy metabolism
